One subsystem of EMBL GEMs Actinomyces hordeovulneris DSM 20732, a genome-scale metabolic model of Actinomyces hordeovulneris DSM 20732: 20 reactions and 19 genes.
The model file names no subsystems; reactions are grouped by the subsystem or pathway that their identifiers have in BiGG, VMH, KEGG or MetaCyc, so a group may be only a fragment of its pathway.

- L-Aspartate + GTP + IMP => N6-(1,2-Dicarboxyethyl)-AMP + GDP + 2 H+ + Phosphate in the cytosol. Adenylosuccinate synthase (EC 6.3.4.4), encoded by WP_073826061.1.
- N6-(1,2-Dicarboxyethyl)-AMP <=> AMP + Fumarate in the cytosol. Adenylsuccinate lyase (EC 4.3.2.2), encoded by WP_073826288.1.
- (S)-2-[5-Amino-1-(5-phospho-D-ribosyl)imidazole-4-carboxamido]succinate <=> 5-Amino-1-(5-Phospho-D-ribosyl)imidazole-4-carboxamide + Fumarate in the cytosol. Adenylosuccinate lyase (EC 4.3.2.2), encoded by WP_073826288.1.
- 10-Formyltetrahydrofolate + 5-Amino-1-(5-Phospho-D-ribosyl)imidazole-4-carboxamide <=> 5-Formamido-1-(5-phospho-D-ribosyl)imidazole-4-carboxamide + 5,6,7,8-Tetrahydrofolate in the cytosol. Phosphoribosylaminoimidazolecarboxamide formyltransferase (EC 2.1.2.3), encoded by WP_073822577.1.
- H2O + IMP <=> 5-Formamido-1-(5-phospho-D-ribosyl)imidazole-4-carboxamide in the cytosol. IMP cyclohydrolase (EC 3.5.4.10), encoded by WP_073822577.1.
- 10-Formyltetrahydrofolate + N1-(5-Phospho-D-ribosyl)glycinamide <=> N2-Formyl-N1-(5-phospho-D-ribosyl)glycinamide + H+ + 5,6,7,8-Tetrahydrofolate in the cytosol. Phosphoribosylglycinamide formyltransferase (EC 2.1.2.2), encoded by WP_073822576.1.
- ATP + N2-Formyl-N1-(5-phospho-D-ribosyl)glycinamide + L-Glutamine + H2O => ADP + 2-(Formamido)-N1-(5-phospho-D-ribosyl)acetamidine + L-Glutamate + H+ + Phosphate in the cytosol. Phosphoribosylformylglycinamidine synthase (EC 6.3.5.3), encoded by WP_073826009.1 and WP_084542797.1.
- ATP + 2-(Formamido)-N1-(5-phospho-D-ribosyl)acetamidine => ADP + 5-amino-1-(5-phospho-D-ribosyl)imidazole + 2 H+ + Phosphate in the cytosol. Phosphoribosylaminoimidazole synthase (EC 6.3.3.1), encoded by WP_073822082.1.
- L-Aspartate + Carbamoyl phosphate => N-Carbamoyl-L-aspartate + H+ + Phosphate in the cytosol. Aspartate carbamoyltransferase (EC 2.1.3.2), encoded by WP_073823112.1.
- (S)-Dihydroorotate + H2O <=> N-Carbamoyl-L-aspartate + H+ in the cytosol. Dihydroorotase (EC 3.5.2.3), encoded by WP_073823110.1.
- ATP + L-Glutamine + H2O + UTP => ADP + CTP + L-Glutamate + 2 H+ + Phosphate in the cytosol. CTP synthase (glutamine) (EC 6.3.4.2), no gene assigned.
- (S)-Dihydroorotate + Ubiquinone-8 => Orotate + Ubiquinol-8 in the cytosol. Dihydoorotic acid dehydrogenase (quinone8), encoded by WP_073825945.1.
- Orotidine 5'-phosphate + Diphosphate <=> Orotate + 5-Phospho-alpha-D-ribose 1-diphosphate in the cytosol. Orotate phosphoribosyltransferase (EC 2.4.2.10), encoded by WP_073824827.1.
- L-Glutamine + H2O + 5-Phospho-alpha-D-ribose 1-diphosphate => L-Glutamate + Diphosphate + 5-Phospho-beta-D-ribosylamine in the cytosol. Glutamine phosphoribosyldiphosphate amidotransferase (EC 2.4.2.14), encoded by WP_073824465.1 or WP_084542494.1.
- ATP + Glycine + 5-Phospho-beta-D-ribosylamine <=> ADP + N1-(5-Phospho-D-ribosyl)glycinamide + H+ + Phosphate in the cytosol. Phosphoribosylglycinamide synthase (EC 6.3.4.13), encoded by WP_073826046.1.
- (S)-Dihydroorotate + Menaquinone 8 => Menaquinol 8 + Orotate in the cytosol. Dihydroorotic acid (menaquinone-8), encoded by WP_073825945.1.
- H2O + IMP + Nicotinamide adenine dinucleotide => H+ + Nicotinamide adenine dinucleotide - reduced + Xanthosine 5'-phosphate in the cytosol. IMP dehydrogenase (EC 1.1.1.205), encoded by WP_073822532.1.
- ATP + L-Glutamine + H2O + Xanthosine 5'-phosphate => AMP + L-Glutamate + GMP + 2 H+ + Diphosphate in the cytosol. GMP synthase (EC 6.3.5.2), encoded by WP_073822550.1 or WP_084542760.1.
- H+ + Orotidine 5'-phosphate => CO2 + UMP in the cytosol. Orotidine-5'-phosphate decarboxylase (EC 4.1.1.23), encoded by WP_073823108.1.
- 5-amino-1-(5-phospho-D-ribosyl)imidazole-4-carboxylate + L-Aspartate + ATP => (S)-2-[5-Amino-1-(5-phospho-D-ribosyl)imidazole-4-carboxamido]succinate + ADP + H+ + Phosphate in the cytosol. Phosphoribosylaminoimidazolesuccinocarboxamide synthase (EC 6.3.2.6), encoded by WP_073826016.1.

Genes: WP_073826288.1, WP_073826061.1, WP_073822577.1, WP_073823112.1, WP_073825945.1, WP_073823110.1, WP_073822576.1, WP_073824465.1, WP_084542494.1, WP_073822550.1, WP_084542760.1, WP_073822532.1, WP_073823108.1, WP_073824827.1, WP_073826046.1, WP_073822082.1, WP_073826016.1, WP_073826009.1, WP_084542797.1

Subsystem: Purine and Pyrimidine Biosynthesis